A KEGG organism pathway
Organism: Mycolicibacterium thermoresistibile (Prokaryotes > Bacteria > Actinomycetota > Mycolicibacterium)
Genes are placed on KEGG's reference pathway by orthology. The organism may not use every step.

[Genes]
4412656_03679: 5,10-methenyltetrahydrofolate synthetase [K01934; EC 6.3.3.2]
folA (4412656_01725): dihydrofolate reductase [K00287; EC 1.5.1.3]
glyA (4412656_03567): serine hydroxymethyltransferase [K00600; EC 2.1.2.1]
thyA (4412656_01724): thymidylate synthase [K00560; EC 2.1.1.45]
metH (4412656_01913): 5-methyltetrahydrofolate--homocysteine methyltransferase [K00548; EC 2.1.1.13]

The pathway described above: Folate transport and metabolism - Mycolicibacterium thermoresistibile
KEGG pathway mthn04981
Class: Organismal Systems > Digestive system
